Organism: Klebsiella pneumoniae subsp. ozaenae. Proteins placed by automatic annotation (unreviewed entries).

Sub-pathway: 2,5-dioxopentanoate from D-glucarate
Step 1 of 2: glucarate dehydratase (EC 4.2.1.40). Genes: gudD (NCTC5050_00832, A0A378AGT6)
  D-glucarate = 5-dehydro-4-deoxy-D-glucarate + H2O [RHEA:14573]

Pathway: D-glucarate degradation (carbohydrate acid metabolism) in Klebsiella pneumoniae subsp. ozaenae.
